Pentose phosphate pathway in Limosilactobacillus albertensis

Class: Carbohydrate degradation. Proteins placed by automatic annotation (unreviewed entries).

Sub-pathway: D-ribose 5-phosphate from D-ribulose 5-phosphate (non-oxidative stage)
Step 1 of 1: ribose-5-phosphate isomerase (EC 5.3.1.6). Genes: rpiA (H5S40_10135, A0A7W3TTD1)
  aldehydo-D-ribose 5-phosphate = D-ribulose 5-phosphate [RHEA:14657]

Sub-pathway: D-ribulose 5-phosphate from D-glucose 6-phosphate (oxidative stage)
Step 1 of 3: glucose-6-phosphate dehydrogenase (NADP(+)) (EC 1.1.1.49); glucose-6-phosphate dehydrogenase [NAD(P)(+)] (EC 1.1.1.363). Genes: zwf (H5S40_05230, A0A7W3TRM2)
  D-glucose 6-phosphate + NADP(+) = 6-phospho-D-glucono-1,5-lactone + NADPH + H(+) [RHEA:15841]
Step 3 of 3: phosphogluconate dehydrogenase (NADP(+)-dependent, decarboxylating) (EC 1.1.1.44). Genes: gndA (H5S40_05235, A0A7W3TRG9)
  6-phospho-D-gluconate + NADP(+) = D-ribulose 5-phosphate + CO2 + NADPH [RHEA:10116]
